A KEGG organism pathway
Organism: Ottowia sp. oral taxon 894 (Prokaryotes > Bacteria > Betaproteobacteria > Ottowia)
Genes are placed on KEGG's reference pathway by orthology. The organism may not use every step.

Reaction sequence 1 (genes listed for only part of it):
(1) D-Glyceraldehyde 3-phosphate + Pyruvate <=> 1-Deoxy-D-xylulose 5-phosphate. Pyruvate + D-Glyceraldehyde 3-phosphate <=> 1-Deoxy-D-xylulose 5-phosphate + CO2 (R05636, EC 2.2.1.7). Catalysed by 1-deoxy-D-xylulose-5-phosphate synthase: ADJ79_11765.
(2) 1-Deoxy-D-xylulose 5-phosphate => 2-C-Methyl-D-erythritol 4-phosphate. 2-C-Methyl-D-erythritol 4-phosphate + NADP+ <=> 1-Deoxy-D-xylulose 5-phosphate + NADPH + H+ (R05688, EC 1.1.1.267). Catalysed by 1-deoxy-D-xylulose-5-phosphate reductoisomerase: ADJ79_01620.
(3) 2-C-Methyl-D-erythritol 4-phosphate => 4-(Cytidine 5'-diphospho)-2-C-methyl-D-erythritol. 2-C-Methyl-D-erythritol 4-phosphate + CTP <=> 4-(Cytidine 5'-diphospho)-2-C-methyl-D-erythritol + Diphosphate (R05633, EC 2.7.7.60). Catalysed by 2-C-methyl-D-erythritol 4-phosphate cytidylyltransferase: ADJ79_00805.
(4) 4-(Cytidine 5'-diphospho)-2-C-methyl-D-erythritol => 2-Phospho-4-(cytidine 5'-diphospho)-2-C-methyl-D-erythritol. 4-(Cytidine 5'-diphospho)-2-C-methyl-D-erythritol + ATP <=> 2-Phospho-4-(cytidine 5'-diphospho)-2-C-methyl-D-erythritol + ADP (R05634, EC 2.7.1.148). Catalysed by 4-diphosphocytidyl-2-C-methyl-D-erythritol kinase: ipk (ADJ79_07625).
(5) 2-Phospho-4-(cytidine 5'-diphospho)-2-C-methyl-D-erythritol => 2-C-Methyl-D-erythritol 2,4-cyclodiphosphate. 2-Phospho-4-(cytidine 5'-diphospho)-2-C-methyl-D-erythritol <=> 2-C-Methyl-D-erythritol 2,4-cyclodiphosphate + CMP (R05637, EC 4.6.1.12). Catalysed by 2-C-methyl-D-erythritol 2,4-cyclodiphosphate synthase: ADJ79_00810.
(6) 2-C-Methyl-D-erythritol 2,4-cyclodiphosphate => 1-Hydroxy-2-methyl-2-butenyl 4-diphosphate. 2-C-Methyl-D-erythritol 2,4-cyclodiphosphate + 2 Reduced ferredoxin <=> 1-Hydroxy-2-methyl-2-butenyl 4-diphosphate + H2O + 2 Oxidized ferredoxin (R08689, EC 1.17.7.1). Catalysed by (E)-4-hydroxy-3-methylbut-2-enyl-diphosphate synthase: ispG (ADJ79_04460). Alternatively: 1-Hydroxy-2-methyl-2-butenyl 4-diphosphate + H2O + Oxidized flavodoxin <=> 2-C-Methyl-D-erythritol 2,4-cyclodiphosphate + Reduced flavodoxin (R10859, EC 1.17.7.3). Catalysed by (E)-4-hydroxy-3-methylbut-2-enyl-diphosphate synthase: ispG.
(7) 1-Hydroxy-2-methyl-2-butenyl 4-diphosphate => Isopentenyl diphosphate. 1-Hydroxy-2-methyl-2-butenyl 4-diphosphate + 2 Reduced ferredoxin + 2 H+ <=> Isopentenyl diphosphate + 2 Oxidized ferredoxin + H2O (R05884, EC 1.17.7.4). Catalysed by 4-hydroxy-3-methylbut-2-en-1-yl diphosphate reductase: ispH (ADJ79_05225).
(8) Isopentenyl diphosphate <=> Dimethylallyl diphosphate. Reaction R01123. No gene is listed for this step.

Reaction sequence 2 (genes listed for only part of it):
(1) Dimethylallyl diphosphate + Isopentenyl diphosphate => Geranyl diphosphate. Dimethylallyl diphosphate + Isopentenyl diphosphate <=> Diphosphate + Geranyl diphosphate (R01658, EC 2.5.1.1). Catalysed by farnesyl diphosphate synthase: ADJ79_11770.
(2) Geranyl diphosphate + Isopentenyl diphosphate => trans,trans-Farnesyl diphosphate. Geranyl diphosphate + Isopentenyl diphosphate <=> Diphosphate + trans,trans-Farnesyl diphosphate (R02003, EC 2.5.1.10). Catalysed by farnesyl diphosphate synthase: ADJ79_11770.
(3) trans,trans-Farnesyl diphosphate + Isopentenyl diphosphate => Geranylgeranyl diphosphate. Reaction R02061. No gene is listed for this step.

Further reactions:
- Acetyl-CoA <=> Acetoacetyl-CoA. 2 Acetyl-CoA <=> CoA + Acetoacetyl-CoA (R00238, EC 2.3.1.9). Catalysed by acetyl-CoA C-acetyltransferase: ADJ79_05455.
- trans-Anhydromevalonate 5-phosphate => Isopentenyl phosphate. trans-Anhydromevalonate 5-phosphate <=> Isopentenyl phosphate + CO2 (R12895, EC 4.1.1.126). Catalysed by flavin prenyltransferase: ADJ79_02140.
- 1-Hydroxy-2-methyl-2-butenyl 4-diphosphate => Dimethylallyl diphosphate. Dimethylallyl diphosphate + 2 Oxidized ferredoxin + H2O <=> 1-Hydroxy-2-methyl-2-butenyl 4-diphosphate + 2 Reduced ferredoxin + 2 H+ (R08210, EC 1.17.7.4). Catalysed by 4-hydroxy-3-methylbut-2-en-1-yl diphosphate reductase: ispH.
- trans,trans-Farnesyl diphosphate => di-trans,poly-cis-Undecaprenyl diphosphate. trans,trans-Farnesyl diphosphate + 8 Isopentenyl diphosphate <=> di-trans,poly-cis-Undecaprenyl diphosphate + 8 Diphosphate (R06447, EC 2.5.1.31). Catalysed by undecaprenyl diphosphate synthase: ADJ79_01630.
- trans,trans-Farnesyl diphosphate => all-trans-Octaprenyl diphosphate. trans,trans-Farnesyl diphosphate + 5 Isopentenyl diphosphate <=> all-trans-Octaprenyl diphosphate + 5 Diphosphate (R09248, EC 2.5.1.90). Catalysed by octaprenyl-diphosphate synthase: ADJ79_10000.
- S-Farnesyl protein => Protein C-terminal S-farnesyl-L-cysteine. S-Farnesyl protein + H2O <=> Protein C-terminal S-farnesyl-L-cysteine + Peptide (R09845, EC 3.4.24.84). Catalysed by STE24 endopeptidase: ADJ79_11270.

Compounds on the reference map, across all species:
Pyruvate; Acetyl-CoA; D-Glyceraldehyde 3-phosphate; Isopentenyl diphosphate; Dimethylallyl diphosphate; Acetoacetyl-CoA; Geranyl diphosphate; Geranylgeranyl diphosphate; (S)-3-Hydroxy-3-methylglutaryl-CoA; (R)-Mevalonate; trans,trans-Farnesyl diphosphate; (R)-5-Phosphomevalonate; (2E,6E)-Farnesol; (R)-5-Diphosphomevalonate; all-trans-Hexaprenyl diphosphate; cis-1,4-Polyisoprene; 2-trans,6-trans-Farnesal; all-trans-Nonaprenyl diphosphate; all-trans-Octaprenyl diphosphate; all-trans-Heptaprenyl diphosphate; Protein C-terminal S-farnesyl-L-cysteine; di-trans,poly-cis-Undecaprenyl diphosphate; Protein C-terminal S-farnesyl-L-cysteine methyl ester; Phytyl diphosphate; ditrans,polycis-Polyprenyl diphosphate; Polyprenol; 2-C-Methyl-D-erythritol 4-phosphate; 4-(Cytidine 5'-diphospho)-2-C-methyl-D-erythritol; 2-Phospho-4-(cytidine 5'-diphospho)-2-C-methyl-D-erythritol; 1-Deoxy-D-xylulose 5-phosphate; 2-C-Methyl-D-erythritol 2,4-cyclodiphosphate; 1-Hydroxy-2-methyl-2-butenyl 4-diphosphate; Isoprene; 2-cis,6-trans-Farnesyl diphosphate; all-trans-Decaprenyl diphosphate; trans,octacis-Decaprenyl diphosphate; Farnesylcysteine; 2-cis,6-cis-Farnesyl diphosphate; tritrans,heptacis-Undecaprenyl diphosphate; trans,polycis-Polyprenyl diphosphate; S-Farnesyl protein; trans,trans-Farnesyl phosphate; Isopentenyl phosphate; (R)-Mevalonate 3-phosphate; (R)-Mevalonate 3,5-bisphosphate; trans-Anhydromevalonate 5-phosphate

Name of this pathway: Terpenoid backbone biosynthesis - Ottowia sp. oral taxon 894
KEGG pathway oto00900
Class: Metabolism > Metabolism of terpenoids and polyketides

Terpenoids, also known as isoprenoids, are a large class of natural products consisting of isoprene (C5) units. There are two biosynthetic pathways, the mevalonate pathway and the non-mevalonate pathway or the MEP/DOXP pathway, for the terpenoid building blocks: isopentenyl diphosphate (IPP) and dimethylallyl diphosphate (DMAPP). The action of prenyltransferases then generates higher-order building blocks: geranyl diphosphate (GPP), farsenyl diphosphate (FPP), and geranylgeranyl diphosphate (GGPP), which are the precursors of monoterpenoids (C10), sesquiterpenoids (C15), and diterpenoids (C20), respectively. Condensation of these building blocks gives rise to the precursors of sterols (C30) and carotenoids (C40). The MEP/DOXP pathway is absent in higher animals and fungi, but in green plants the MEP/DOXP and mevalonate pathways co-exist in separate cellular compartments. The MEP/DOXP pathway, operating in the plastids, is responsible for the formation of essential oil monoterpenes and linalyl acetate, some sesquiterpenes, diterpenes, and carotenoids and phytol. The mevalonate pathway, operating in the cytosol, gives rise to triterpenes, sterols, and most sesquiterpenes.

Related pathways:
- Glycolysis / Gluconeogenesis; Ubiquinone and other terpenoid-quinone biosynthesis; Cysteine and methionine metabolism; Carotenoid biosynthesis
